Organism: Caballeronia ptereochthonis. Proteins placed by automatic annotation (unreviewed entries).

Member: cysteine desulfurase (EC 2.8.1.7). Genes: iscS (AWB83_06600, A0A158E6I5)
  (sulfur carrier)-H + L-cysteine = (sulfur carrier)-SH + L-alanine [RHEA:43892]

Pathway: iron-sulfur cluster biosynthesis (cofactor biosynthesis) in Caballeronia ptereochthonis.
